Pathway: Ribosome biogenesis in eukaryotes - Desulfurococcus mucosus
KEGG pathway dmu03008
Organism: Desulfurococcus mucosus (Prokaryotes > Archaea > Thermoproteota > Desulfurococcus)
Projected from a reference pathway through KEGG orthologs, so not all of it need apply to this organism.
Only part of this genome's gene assignments is listed here.
Class: Genetic Information Processing > Translation

Ribosomes are the cellular factories responsible for making proteins. In eukaryotes, ribosome biogenesis involves the production and correct assembly of four rRNAs and about 80 ribosomal proteins. It requires hundreds of factors not present in the mature particle. In the absence of these proteins, ribosome biogenesis is stalled and cell growth is terminated even under optimal growth conditions. The primary pre-rRNA transcript is assembled into the 90S pre-ribosome, which contains both 40S and 60S assembly factors. Within this complex, the pre-rRNA is cleaved. pre-60S ribosomes are subjected to several sequential processing steps in the nucleoplasm involving numerous assembly intermediates before it is exported to the cytoplasm and matured into the 60S ribosomal subunit. The pre-40S ribosome is matured to the small ribosomal subunit in the cytoplasm by cleavage.

## Genes
  Desmu_1319: Ribonuclease P-related protein [K03537; EC 3.1.26.5]
  Desmu_1171: ribonuclease P protein subunit Rpp29 [K03538; EC 3.1.26.5]
  Desmu_1320: ribonuclease P subunit P30 [K03539; EC 3.1.26.5]
  Desmu_1102: Non-specific serine/threonine protein kinase [K07178; EC 2.7.11.1]
  Desmu_0193: Non-specific serine/threonine protein kinase [K07179; EC 2.7.11.1]
  Desmu_1123: Suppressor Mra1 family protein [K14568; EC 2.1.1.260]
  Desmu_0009: Adenylate kinase [K18532; EC 2.7.4.3]
